Glutathione metabolism in Sphingomonas lenta

Class: Sulfur metabolism. Proteins placed by automatic annotation (unreviewed entries).

Member: gamma-glutamyltransferase (EC 2.3.2.2); glutathione gamma-glutamate hydrolase (EC 3.4.19.13). Genes: ggt (CKY28_09185, A0A2A2SF13)
  an N-terminal (5-L-glutamyl)-[peptide] + an alpha-amino acid = 5-L-glutamyl amino acid + an N-terminal L-alpha-aminoacyl-[peptide] [RHEA:23904]
  glutathione + H2O = L-cysteinylglycine + L-glutamate [RHEA:28807]
  an S-substituted glutathione + H2O = an S-substituted L-cysteinylglycine + L-glutamate [RHEA:59468]
